# RNA processing > messenger ribonucleoparticle (mRNP) export > TREX-2 mRNP trafficking complex > component DSS1/Sem1

Organism: Brassica napus
Source: MapMan bin assignment (PLAZA 5.0)

Genes assigned to this bin (4):
A07p32720, A02p23950, C02p37800, C06p38930

Identifier: 16.10.2.4
Parent bin: RNA processing > messenger ribonucleoparticle (mRNP) export > TREX-2 mRNP trafficking complex
